Nucleotide metabolism > purines > catabolism > ureidoglycolate amidohydrolase
Anthoceros agrestis, MapMan bin assignment (PLAZA 5.0)

Identifier: 6.1.5.10
Parent bin: Nucleotide metabolism > purines > catabolism

Genes assigned to this bin (1):
- AagrBONN_evm.TU.Sc2ySwM_228.2275
